MapMan bin: RNA biosynthesis > RNA polymerase II-dependent transcription > transcription co-activation > MEDIATOR complex > regulatory kinase module
Species: Daucus carota
Database: MapMan bin assignment (PLAZA 5.0)
Identifier: 15.3.4.4.4
Parent bin: RNA biosynthesis > RNA polymerase II-dependent transcription > transcription co-activation > MEDIATOR complex
Child terms with annotated genes: RNA biosynthesis > RNA polymerase II-dependent transcription > transcription co-activation > MEDIATOR complex > regulatory kinase module > component MED12 (1); RNA biosynthesis > RNA polymerase II-dependent transcription > transcription co-activation > MEDIATOR complex > regulatory kinase module > component MED13 (1); RNA biosynthesis > RNA polymerase II-dependent transcription > transcription co-activation > MEDIATOR complex > regulatory kinase module > component CDK8 (1); RNA biosynthesis > RNA polymerase II-dependent transcription > transcription co-activation > MEDIATOR complex > regulatory kinase module > component CycC (1)

RNA biosynthesis > RNA polymerase II-dependent transcription > transcription co-activation > MEDIATOR complex > regulatory kinase module > component MED12 (1):
- DCAR_008608

RNA biosynthesis > RNA polymerase II-dependent transcription > transcription co-activation > MEDIATOR complex > regulatory kinase module > component MED13 (1):
DCAR_029576

RNA biosynthesis > RNA polymerase II-dependent transcription > transcription co-activation > MEDIATOR complex > regulatory kinase module > component CDK8 (1):
- DCAR_022245

RNA biosynthesis > RNA polymerase II-dependent transcription > transcription co-activation > MEDIATOR complex > regulatory kinase module > component CycC (1):
- DCAR_000515
